# AT2G26730
Organism: Arabidopsis thaliana

Ligands in cell-cell communication lists:
- AT1G24140: listed by PlantPhoneDB; from orthologs
- AT1G59970: listed by PlantPhoneDB; from orthologs
- MMP: listed by PlantPhoneDB; from orthologs